L-tyrosine biosynthesis in Brenneria salicis ATCC 15712 = DSM 30166

Class: Amino-acid biosynthesis. Proteins placed by automatic annotation (unreviewed entries).

Sub-pathway: (4-hydroxyphenyl)pyruvate from prephenate (NAD(+) route)
Step 1 of 1: prephenate dehydrogenase (EC 1.3.1.12); chorismate mutase (EC 5.4.99.5). Genes: DES54_1408 (A0A366HYZ3)
  prephenate + NAD(+) = 3-(4-hydroxyphenyl)pyruvate + CO2 + NADH [RHEA:13869]
  chorismate = prephenate [RHEA:13897]
